# Protein homeostasis > proteolysis > serine-type peptidase activities > mitochondrion Clp-type protease complex > unfoldase component ClpX

Organism: Marchantia polymorpha
Source: MapMan bin assignment (MapMan store resource 538)

Genes assigned to this bin (2):
- mapoly0002s0296
- mapoly0144s0004

Identifier: 19.4.2.8.2
Parent bin: Protein homeostasis > proteolysis > serine-type peptidase activities > mitochondrion Clp-type protease complex
